# A0A8I6ADM1
Organism: Rattus norvegicus (translated from human by orthology)
Identifier: A0A8I6ADM1

Regulation collected from pathway and interaction resources:
1. Myc (Myc proto-oncogene protein) activates A0A8I6ADM1 [SPIKE; PMID 17093053]
2. A0A0G2JSI8 regulates transcription of A0A8I6ADM1 [HTRIdb; PMID 20610535]
3. Binding partners, no direction known: Necab2 [HPRD, SPIKE; PMID 16189514]